Pathway: Amino sugar and nucleotide sugar metabolism - Hankyongella ginsenosidimutans
KEGG pathway hgn00520
Organism: Hankyongella ginsenosidimutans (Prokaryotes > Bacteria > Alphaproteobacteria > Hankyongella)
Projected from a reference pathway through KEGG orthologs, so not all of it need apply to this organism.
Only part of this genome's gene assignments is listed here.
Class: Metabolism > Glycan biosynthesis and metabolism

[Reactions]
UDP-N-acetyl-3-(1-carboxyvinyl)-D-glucosamine => UDP-N-acetylmuramate. UDP-N-acetylmuramate + NAD+ <=> UDP-N-acetyl-3-(1-carboxyvinyl)-D-glucosamine + NADH + H+ (R03191, EC 1.3.1.98). Catalysed by UDP-N-acetylmuramate dehydrogenase: murB (E6W36_02770).
UDP-N-acetyl-3-(1-carboxyvinyl)-D-glucosamine => UDP-N-acetylmuramate. UDP-N-acetylmuramate + NADP+ <=> UDP-N-acetyl-3-(1-carboxyvinyl)-D-glucosamine + NADPH + H+ (R03192, EC 1.3.1.98). Catalysed by UDP-N-acetylmuramate dehydrogenase: murB.
D-Glucose 1-phosphate <=> UDP-glucose. UTP + D-Glucose 1-phosphate <=> Diphosphate + UDP-glucose (R00289, EC 2.7.7.9). Catalysed by UTP--glucose-1-phosphate uridylyltransferase: galU (E6W36_00225), galU (E6W36_15900).
